Organism: Brassica rapa
Source: MapMan bin assignment (PLAZA 5.0)

Genes assigned to this bin (6):
BraA08t34779Z, BraA01t01884Z, BraA03t14836Z, BraA03t14835Z, BraA08t32914Z, BraA09t39714Z

MapMan bin: Cellular respiration > oxidative phosphorylation > cytochrome c oxidase complex > core components > component COX6b
Identifier: 2.4.5.1.7
Parent bin: Cellular respiration > oxidative phosphorylation > cytochrome c oxidase complex > core components
